(R)-pantothenate biosynthesis in Micromonospora carbonacea

Class: Cofactor biosynthesis. Proteins placed by automatic annotation (unreviewed entries).

Sub-pathway: (R)-pantoate from 3-methyl-2-oxobutanoate
Step 1 of 2: 3-methyl-2-oxobutanoate hydroxymethyltransferase (EC 2.1.2.11). Genes: panB (GA0070563_105305, A0A1C4Y1R4)
  (6R)-5,10-methylene-5,6,7,8-tetrahydrofolate + 3-methyl-2-oxobutanoate + H2O = 2-dehydropantoate + (6S)-5,6,7,8-tetrahydrofolate [RHEA:11824]

Sub-pathway: beta-alanine from L-aspartate
Step 1 of 1: aspartate 1-decarboxylase (EC 4.1.1.11). Genes: panD (GA0070563_101141, A0A1C4TZP3)
  L-aspartate + H(+) = beta-alanine + CO2 [RHEA:19497]

Sub-pathway: (R)-pantothenate from (R)-pantoate and beta-alanine
Step 1 of 1: pantoate--beta-alanine ligase (AMP-forming) (EC 6.3.2.1). Genes: panC (GA0070563_101140, A0A1C4TZN3)
  (R)-pantoate + beta-alanine + ATP = (R)-pantothenate + AMP + diphosphate + H(+) [RHEA:10912]
